A KEGG organism pathway
Organism: Orcinus orca (killer whale) (Eukaryotes > Animals > Mammals > Artiodactyla)
Genes are placed on KEGG's reference pathway by orthology. The organism may not use every step.

Interactions and regulation (reference wiring, genes placed by orthology):
- IFNG binds IFNGR1/IFNGR2.
- IFNGR1/IFNGR2 binds JAK1.
- JAK1 activates STAT1 by phosphorylation.
- STAT1 activates CIITA.
- STAT1 induces expression of NOS2.
- CIITA induces expression of 101275987 [MHC2] group (101275987 [MHC2], 101287624 [MHC2], 101287882 [MHC2], 101277081 [MHC2], 101276823 [MHC2], 101288385 [MHC2], 101289225 [MHC2]).
- LY96 binds TLR4.
- TLR4 activates MYD88.
- MYD88 activates IRAK1/IRAK4.
- IRAK1/IRAK4 activates TRAF6.
- TRAF6 activates the complex of TAB1/TAB2 + MAP3K7.
- SOCS1 inhibits JAK1 by binding.
- LAMC1 group (LAMC1, LAMB1, LAMA2, LAMA1, LAMA3, LAMA5, LAMA4, LAMB2, LAMB3, LAMC2, LAMC3) binds ITGA6/ITGB1.
- HSPA1B group (HSPA1B, HSPA1L, HSPA8, 101278046 [HSPA1_6_8], 101284066 [HSPA1_6_8], 101282770 [HSPA1_6_8], 101284349 [HSPA1_6_8], 125963979 [HSPA1_6_8]) binds TLR2.
- TLR2 activates MYD88.
- MAP3K7 activates MAP2K3/MAP2K6 and CHUK/IKBKB/IKBKG by phosphorylation.
- MAP3K7 indirectly activates MAPK9/MAPK10/MAPK8 and MAPK1/MAPK3 by phosphorylation.
- MAP2K3/MAP2K6 activates MAPK13 group (MAPK13, MAPK14, 101287579 [P38], 101287833 [P38]) by phosphorylation.
- CHUK/IKBKB/IKBKG phosphorylates NFKBIA/NFKBIB.
- NFKBIA/NFKBIB dissociates from NFKB1/RELA.
- NFKB1/RELA induces expression of NOS2, IL12A/IL12B, TNF, BCL2/BCL2L1 and BIRC3 group (BIRC3, BIRC2, XIAP, BIRC7).
- BIRC3 group inhibits CASP9 and CASP3.
- CASP9 activates CASP3.
- TNF binds TNFRSF1A.
- TNFRSF1A indirectly activates CASP8.
- CASP8 activates CASP3.
- CD40LG binds CD40.
- CD40 indirectly induces expression of IL12A/IL12B.
- GNAI2 group (GNAI2, GNAI3, GNAI1, 101284566 [GNAO]) indirectly activates PIK3CG/PIK3R6/PIK3R5.
- PIK3CG/PIK3R6/PIK3R5 activates PDPK1 via Phosphatidylinositol-3,4,5-trisphosphate.
- PDPK1 activates AKT2/AKT3/AKT1 by phosphorylation.
- AKT2/AKT3/AKT1 inhibits BAD by phosphorylation.
- 105747906 [CYC] group (105747906 [CYC], 101283052 [CYC], 101275631 [CYC], 105747703 [CYC], 101272869 [CYC], 117203203 [CYC]) activates CASP9.
- GNAI2 group indirectly induces expression of IL12A/IL12B.
- ALOX5 is linked to Lipoxin A4 (relation type not given).
- IL10 binds IL10RA/IL10RB.
- IL10RA/IL10RB binds JAK1/TYK2.
- JAK1/TYK2 activates STAT3 by phosphorylation.
- STAT3 indirectly represses expression of IL12A/IL12B.

Genes:
- IFNG (101282933): interferon gamma [K04687]
- IFNGR1 (101276054): interferon gamma receptor 1 [K05132]
- IFNGR2 (101279441): interferon gamma receptor 2 isoform X1 [K05133]
- JAK1 (101275383): tyrosine-protein kinase JAK1 [K11217; EC 2.7.10.2]
- STAT1 (101272458): signal transducer and activator of transcription 1-alpha/beta isoform X1 [K11220]
- CIITA (101290378): MHC class II transactivator isoform X1 [K08060; EC 2.7.11.1]
- 101275987: MHC class II antigen [K06752]
- 101287624: MHC class II antigen [K06752]
- 101287882: MHC class II antigen [K06752]
- 101277081: MHC class II antigen [K06752]
- 101276823: MHC class II antigen [K06752]
- 101288385: MHC class II antigen [K06752]
- 101289225: MHC class II antigen [K06752]
- NOS2 (101280638): nitric oxide synthase, inducible [K13241; EC 1.14.13.39]
- SOCS1 (101289479): suppressor of cytokine signaling 1 [K04694]
- MYD88 (101278425): myeloid differentiation primary response protein MyD88 isoform X1 [K04729]
- IRAK1 (101280639): interleukin-1 receptor-associated kinase 1 isoform X2 [K04730; EC 2.7.11.1]
- IRAK4 (101283238): interleukin-1 receptor-associated kinase 4 isoform X1 [K04733; EC 2.7.11.1]
- TRAF6 (101277553): TNF receptor-associated factor 6 isoform X1 [K03175; EC 2.3.2.27]
- MAP3K7 (101283961): mitogen-activated protein kinase kinase kinase 7 isoform X1 [K04427; EC 2.7.11.25]
- TAB1 (101282675): TGF-beta-activated kinase 1 and MAP3K7-binding protein 1 isoform X2 [K04403]
- TAB2 (101284365): TGF-beta-activated kinase 1 and MAP3K7-binding protein 2 [K04404]
- MAPK1 (101273287): mitogen-activated protein kinase 1 isoform X1 [K04371; EC 2.7.11.24]
- MAPK3 (101289394): mitogen-activated protein kinase 3 [K04371; EC 2.7.11.24]
- MAPK9 (101287701): mitogen-activated protein kinase 9 isoform X5 [K04440; EC 2.7.11.24]
- MAPK10 (101277656): mitogen-activated protein kinase 10 isoform X4 [K04440; EC 2.7.11.24]
- MAPK8 (101281228): mitogen-activated protein kinase 8 isoform X2 [K04440; EC 2.7.11.24]
- MAP2K3 (101275666): dual specificity mitogen-activated protein kinase kinase 3 isoform X2 [K04432; EC 2.7.12.2]
- MAP2K6 (101280413): dual specificity mitogen-activated protein kinase kinase 6 isoform X1 [K04433; EC 2.7.12.2]
- MAPK13 (101269212): mitogen-activated protein kinase 13 isoform X7 [K04441; EC 2.7.11.24]
- MAPK14 (101269458): mitogen-activated protein kinase 14 isoform X1 [K04441; EC 2.7.11.24]
- 101287579: mitogen-activated protein kinase 12 isoform X6 [K04441; EC 2.7.11.24]
- 101287833: mitogen-activated protein kinase 11 isoform X5 [K04441; EC 2.7.11.24]
- CHUK (101281072): inhibitor of nuclear factor kappa-B kinase subunit alpha isoform X1 [K04467; EC 2.7.11.10]
- IKBKB (101285763): inhibitor of nuclear factor kappa-B kinase subunit beta isoform X1 [K07209; EC 2.7.11.10]
- IKBKG (101272428): NF-kappa-B essential modulator isoform X1 [K07210]
- NFKBIA (101289477): NF-kappa-B inhibitor alpha [K04734]
- NFKBIB (101279981): NF-kappa-B inhibitor beta [K02581]
- NFKB1 (101279857): nuclear factor NF-kappa-B p105 subunit isoform X1 [K02580]
- RELA (101270342): transcription factor p65 isoform X1 [K04735]
- IL12A (101279088): interleukin-12 subunit alpha [K05406]
- IL12B (101272835): interleukin-12 subunit beta [K05425]
- TNF (101269870): tumor necrosis factor [K03156]
- BCL2 (101276750): apoptosis regulator Bcl-2 [K02161]
- BCL2L1 (101288063): bcl-2-like protein 1 isoform X1 [K04570]
- BIRC3 (101276394): baculoviral IAP repeat-containing protein 3 [K16060]
- BIRC2 (101276649): baculoviral IAP repeat-containing protein 2 [K16060]
- XIAP (101290359): E3 ubiquitin-protein ligase XIAP isoform X1 [K04725; EC 2.3.2.27]
- BIRC7 (101286499): baculoviral IAP repeat-containing protein 7 [K16061]
- LY96 (101289671): lymphocyte antigen 96 isoform X2 [K05400]
- TLR4 (101282217): toll-like receptor 4 isoform X1 [K10160]
- 101278046: heat shock cognate 71 kDa protein [K03283]
- HSPA1B (101283817): heat shock 70 kDa protein 1B [K03283]
- 101284066: heat shock 70 kDa protein 1B [K03283]
- HSPA1L (101284311): heat shock 70 kDa protein 1-like [K03283]
- 101282770: LOW QUALITY PROTEIN: heat shock 70 kDa protein 6 [K03283]
- 101284349: heat shock cognate 71 kDa protein-like [K03283]
- 125963979: LOW QUALITY PROTEIN: heat shock 70 kDa protein 6-like [K03283]
- HSPA8 (125965152): heat shock cognate 71 kDa protein [K03283]
- TLR2 (101276053): toll-like receptor 2 [K10159]
- LAMA2 (101290006): laminin subunit alpha-2 [K05637]
- LAMA1 (101282490): laminin subunit alpha-1 [K05637]
- LAMA3 (101274600): laminin subunit alpha-3 isoform X1 [K06240]
- LAMA5 (101284962): laminin subunit alpha-5 isoform X1 [K06240]
- LAMA4 (101278374): laminin subunit alpha-4 isoform X1 [K06241]
- LAMB1 (101278853): laminin subunit beta-1 [K05636]
- LAMB2 (101271226): laminin subunit beta-2 isoform X2 [K06243]
- LAMB3 (101284932): laminin subunit beta-3 [K06244]
- LAMC1 (101282409): laminin subunit gamma-1 [K05635]
- LAMC2 (101282661): laminin subunit gamma-2 isoform X1 [K06246]
- LAMC3 (101280646): laminin subunit gamma-3 isoform X2 [K06247]
- ITGA6 (101271340): integrin alpha-6 isoform X1 [K06485]
- ITGB1 (101283510): integrin beta-1 isoform X1 [K05719]
- LDLR (101283356): low-density lipoprotein receptor isoform X1 [K12473]
- TNFRSF1A (101282502): tumor necrosis factor receptor superfamily member 1A [K03158]
- CASP8 (101281780): caspase-8 isoform X1 [K04398; EC 3.4.22.61]
- CASP3 (101289847): caspase-3 isoform X2 [K02187; EC 3.4.22.56]
- 105747906: cytochrome c [K08738]
- 101283052: cytochrome c [K08738]
- 101275631: cytochrome c [K08738]
- 105747703: cytochrome c [K08738]
- 101272869: cytochrome c [K08738]
- 117203203: cytochrome c [K08738]
- CASP9 (101271677): caspase-9 isoform X1 [K04399; EC 3.4.22.62]
- GNAI2 (101276500): guanine nucleotide-binding protein G(i) subunit alpha-2 [K04630]
- GNAI3 (101277471): guanine nucleotide-binding protein G(i) subunit alpha-3 [K04630]
- GNAI1 (101271719): guanine nucleotide-binding protein G(i) subunit alpha-1 [K04630]
- 101284566: guanine nucleotide-binding protein G(o) subunit alpha [K04534]
- PIK3CG (101281782): phosphatidylinositol 4,5-bisphosphate 3-kinase catalytic subunit gamma isoform isoform X1 [K21289; EC 2.7.1.153]
- PIK3R6 (101275916): phosphoinositide 3-kinase regulatory subunit 6 isoform X1 [K21290]
- PIK3R5 (101275667): phosphoinositide 3-kinase regulatory subunit 5 isoform X1 [K21290]
- PDPK1 (101270868): LOW QUALITY PROTEIN: 3-phosphoinositide-dependent protein kinase 1 [K06276; EC 2.7.11.1]
- AKT2 (101272095): RAC-beta serine/threonine-protein kinase isoform X1 [K04456; EC 2.7.11.1]
- AKT3 (101288103): RAC-gamma serine/threonine-protein kinase isoform X2 [K04456; EC 2.7.11.1]
- AKT1 (101273316): RAC-alpha serine/threonine-protein kinase isoform X2 [K04456; EC 2.7.11.1]
- BAD (101274967): bcl2-associated agonist of cell death [K02158]
- CD40LG (101274859): CD40 ligand [K03161]
- CD40 (101278975): tumor necrosis factor receptor superfamily member 5 isoform X2 [K03160]
- PPIF (101270048): peptidyl-prolyl cis-trans isomerase F, mitochondrial isoform X1 [K09565; EC 5.2.1.8]
- ALOX5 (101283796): polyunsaturated fatty acid 5-lipoxygenase isoform X1 [K00461; EC 1.13.11.34]
- IL10 (101271889): interleukin-10 [K05443]
- IL10RA (101281088): interleukin-10 receptor subunit alpha isoform X1 [K05134]
- IL10RB (101283710): interleukin-10 receptor subunit beta isoform X1 [K05135]
- TYK2 (101278346): non-receptor tyrosine-protein kinase TYK2 isoform X2 [K11219; EC 2.7.10.2]
- STAT3 (101281369): signal transducer and activator of transcription 3 isoform X1 [K04692]
- TGFB1 (101286197): transforming growth factor beta-1 proprotein isoform X2 [K13375]
- TGFB2 (101276254): transforming growth factor beta-2 proprotein isoform X1 [K13376]
- TGFB3 (101289027): transforming growth factor beta-3 proprotein [K13377]

Compounds on the reference map, across all species:
Calcium cation; Phosphatidylinositol-3,4,5-trisphosphate; Lipoxin A4

This pathway is Toxoplasmosis - Orcinus orca (killer whale).
KEGG pathway oor05145
Class: Human Diseases > Infectious disease: parasitic

Toxoplasma gondii is an obligate intracellular parasite that is prevalent worldwide. The tachyzoite form acquired by oral ingestion downmodulates proinflammatory signaling pathways via various mechanisms. During early infection, nuclear translocation of NFkB is temporally blocked and p38 MAPK phosphorylation is prevented, suppressing IL-12 production. Another pathway for IL-12 induction occurs through CCR5 dependent pathway, but parasitic induction of an eicosanoid LXA4 contributes to the downregulation of IL-12. Direct activation of STAT3 by the parasite enhance anti-inflammatory function of IL-10 and TGF beta. T. gondii can cause lifelong chronic infection by establishing an anti-apoptotic environment through induction of bcl-2 or IAPs and by redirecting LDL-mediated cholesterol transport to scavenge nutrients from the host.

Related pathways:
- Arachidonic acid metabolism; MAPK signaling pathway; Endocytosis; Apoptosis; Toll-like receptor signaling pathway; JAK-STAT signaling pathway
